L-lysine biosynthesis via DAP pathway in Faunimonas pinastri

Class: Amino-acid biosynthesis. Proteins placed by automatic annotation (unreviewed entries).

Sub-pathway: (S)-tetrahydrodipicolinate from L-aspartate
Step 1 of 4: aspartate kinase (EC 2.7.2.4). Genes: SAMN05216548_1128 (A0A1H9LSI7)
  L-aspartate + ATP = 4-phospho-L-aspartate + ADP [RHEA:23776]
Step 2 of 4: aspartate-semialdehyde dehydrogenase (EC 1.2.1.11). Genes: asd (SAMN05216548_11354, A0A1H9MBY5)
  L-aspartate 4-semialdehyde + phosphate + NADP(+) = 4-phospho-L-aspartate + NADPH + H(+) [RHEA:24284]
Step 3 of 4: 4-hydroxy-tetrahydrodipicolinate synthase (EC 4.3.3.7). Genes: SAMN05216548_107138 (A0A1H9IKW6), dapA (SAMN05216548_11099, A0A1H9KW21)
  L-aspartate 4-semialdehyde + pyruvate = (2S,4S)-4-hydroxy-2,3,4,5-tetrahydrodipicolinate + H2O + H(+) [RHEA:34171]
Step 4 of 4: 4-hydroxy-tetrahydrodipicolinate reductase (EC 1.17.1.8). Genes: dapB (SAMN05216548_105113, A0A1H9GQB1)
  (S)-2,3,4,5-tetrahydrodipicolinate + NADP(+) + H2O = (2S,4S)-4-hydroxy-2,3,4,5-tetrahydrodipicolinate + NADPH + H(+) [RHEA:35331]
  (S)-2,3,4,5-tetrahydrodipicolinate + NAD(+) + H2O = (2S,4S)-4-hydroxy-2,3,4,5-tetrahydrodipicolinate + NADH + H(+) [RHEA:35323]

Sub-pathway: LL-2,6-diaminopimelate from (S)-tetrahydrodipicolinate (succinylase route)
Step 1 of 3: 2,3,4,5-tetrahydropyridine-2,6-dicarboxylate N-succinyltransferase (EC 2.3.1.117). Genes: dapD (SAMN05216548_10622, A0A1H9HFI7)
  (S)-2,3,4,5-tetrahydrodipicolinate + succinyl-CoA + H2O = (S)-2-succinylamino-6-oxoheptanedioate + CoA [RHEA:17325]
Step 3 of 3: succinyl-diaminopimelate desuccinylase (EC 3.5.1.18). Genes: dapE (SAMN05216548_10624, A0A1H9HFG3)
  N-succinyl-(2S,6S)-2,6-diaminopimelate + H2O = (2S,6S)-2,6-diaminopimelate + succinate [RHEA:22608]

Sub-pathway: DL-2,6-diaminopimelate from LL-2,6-diaminopimelate
Step 1 of 1: diaminopimelate epimerase (EC 5.1.1.7). Genes: dapF (SAMN05216548_11370, A0A1H9MDV7)
  (2S,6S)-2,6-diaminopimelate = meso-2,6-diaminopimelate [RHEA:15393]

Sub-pathway: L-lysine from DL-2,6-diaminopimelate
Step 1 of 1: diaminopimelate decarboxylase (EC 4.1.1.20). Genes: lysA (SAMN05216548_106147, A0A1H9HSI8)
  meso-2,6-diaminopimelate + H(+) = L-lysine + CO2 [RHEA:15101]
